Organism: Umboniibacter marinipuniceus. Proteins placed by automatic annotation (unreviewed entries).

Sub-pathway: lipid IV(A) from (3R)-3-hydroxytetradecanoyl-[acyl-carrier-protein] and UDP-N-acetyl-alpha-D-glucosamine
Step 1 of 6: acyl-[acyl-carrier-protein]--UDP-N-acetylglucosamine O-acyltransferase (EC 2.3.1.129). Genes: lpxA (DFR27_2015, A0A3M0A2L2)
  a (3R)-hydroxyacyl-[ACP] + UDP-N-acetyl-alpha-D-glucosamine = a UDP-3-O-[(3R)-3-hydroxyacyl]-N-acetyl-alpha-D-glucosamine + holo-[ACP] [RHEA:67812]
Step 2 of 6: UDP-3-O-acyl-N-acetylglucosamine deacetylase (EC 3.5.1.108). Genes: lpxC (DFR27_1251, A0A3M0A8B8)
  a UDP-3-O-[(3R)-3-hydroxyacyl]-N-acetyl-alpha-D-glucosamine + H2O = a UDP-3-O-[(3R)-3-hydroxyacyl]-alpha-D-glucosamine + acetate [RHEA:67816]
Step 4 of 6: UDP-2,3-diacylglucosamine diphosphatase (EC 3.6.1.54). Genes: lpxH (DFR27_0897, A0A3M0A7Q2)
  UDP-2-N,3-O-bis[(3R)-3-hydroxytetradecanoyl]-alpha-D-glucosamine + H2O = 2-N,3-O-bis[(3R)-3-hydroxytetradecanoyl]-alpha-D-glucosaminyl 1-phosphate + UMP + 2 H(+) [RHEA:25213]
Step 6 of 6: tetraacyldisaccharide 4'-kinase (EC 2.7.1.130). Genes: lpxK (DFR27_0970, A0A3M0AQA1)
  a lipid A disaccharide + ATP = a lipid IVA + ADP + H(+) [RHEA:67840]

Pathway: lipid IV(A) biosynthesis (glycolipid biosynthesis) in Umboniibacter marinipuniceus.
